A KEGG organism pathway
Organism: Bizionia sp. M204 (Prokaryotes > Bacteria > Bacteroidota > Bizionia)
The steps and any description are KEGG's general ones. This genome's genes are matched to them by orthology.

Reactions
  UDP-N-acetyl-alpha-D-glucosamine => UDP-N-acetyl-3-(1-carboxyvinyl)-D-glucosamine. Phosphoenolpyruvate + UDP-N-acetyl-alpha-D-glucosamine <=> UDP-N-acetyl-3-(1-carboxyvinyl)-D-glucosamine + Orthophosphate (R00660, EC 2.5.1.7). Catalysed by UDP-N-acetylglucosamine 1-carboxyvinyltransferase: murA (GMA17_06395).
  UDP-N-acetyl-3-(1-carboxyvinyl)-D-glucosamine => UDP-N-acetylmuramate. UDP-N-acetylmuramate + NAD+ <=> UDP-N-acetyl-3-(1-carboxyvinyl)-D-glucosamine + NADH + H+ (R03191, EC 1.3.1.98). Catalysed by UDP-N-acetylmuramate dehydrogenase: murB (GMA17_09695).
  UDP-N-acetylmuramate => UDP-N-acetylmuramoyl-L-alanine. ATP + UDP-N-acetylmuramate + L-Alanine <=> ADP + Orthophosphate + UDP-N-acetylmuramoyl-L-alanine (R03193, EC 6.3.2.8). Catalysed by UDP-N-acetylmuramate--alanine ligase: GMA17_10390.
  UDP-N-acetylmuramoyl-L-alanine => UDP-N-acetylmuramoyl-L-alanyl-D-glutamate. ATP + UDP-N-acetylmuramoyl-L-alanine + D-Glutamate <=> ADP + Orthophosphate + UDP-N-acetylmuramoyl-L-alanyl-D-glutamate (R02783, EC 6.3.2.9). Catalysed by UDP-N-acetylmuramoylalanine--D-glutamate ligase: murD (GMA17_10405).
  UDP-N-acetylmuramoyl-L-alanyl-gamma-D-glutamyl-L-lysine + D-Alanyl-D-alanine => UDPMurNAc(oyl-L-Ala-D-gamma-Glu-L-Lys-D-Ala-D-Ala). ATP + UDP-N-acetylmuramoyl-L-alanyl-gamma-D-glutamyl-L-lysine + D-Alanyl-D-alanine <=> ADP + Orthophosphate + UDPMurNAc(oyl-L-Ala-D-gamma-Glu-L-Lys-D-Ala-D-Ala) (R04573, EC 6.3.2.10). Catalysed by UDP-N-acetylmuramoyl-tripeptide--D-alanyl-D-alanine ligase: murF (GMA17_01095).
  UDPMurNAc(oyl-L-Ala-D-gamma-Glu-L-Lys-D-Ala-D-Ala) + di-trans,poly-cis-Undecaprenyl phosphate => MurAc(oyl-L-Ala-D-gamma-Glu-L-Lys-D-Ala-D-Ala)-diphospho-undecaprenol. UDPMurNAc(oyl-L-Ala-D-gamma-Glu-L-Lys-D-Ala-D-Ala) + di-trans,poly-cis-Undecaprenyl phosphate <=> UMP + MurAc(oyl-L-Ala-D-gamma-Glu-L-Lys-D-Ala-D-Ala)-diphospho-undecaprenol (R05629, EC 2.7.8.13). Catalysed by phospho-N-acetylmuramoyl-pentapeptide-transferase: GMA17_10410.
  MurAc(oyl-L-Ala-D-gamma-Glu-L-Lys-D-Ala-D-Ala)-diphospho-undecaprenol => Undecaprenyl-diphospho-N-acetylmuramoyl-(N-acetylglucosamine)-L-alanyl-gamma-D-glutamyl-L-lysyl-D-alanyl-D-alanine. MurAc(oyl-L-Ala-D-gamma-Glu-L-Lys-D-Ala-D-Ala)-diphospho-undecaprenol + UDP-N-acetyl-alpha-D-glucosamine <=> Undecaprenyl-diphospho-N-acetylmuramoyl-(N-acetylglucosamine)-L-alanyl-gamma-D-glutamyl-L-lysyl-D-alanyl-D-alanine + UDP (R05662, EC 2.4.1.227). Catalysed by UDP-N-acetylglucosamine--N-acetylmuramyl-(pentapeptide) pyrophosphoryl-undecaprenol N-acetylglucosamine transferase: murG (GMA17_10395).
  UDP-N-acetylmuramoyl-L-alanyl-D-glutamate => UDP-N-acetylmuramoyl-L-alanyl-gamma-D-glutamyl-meso-2,6-diaminopimelate. ATP + UDP-N-acetylmuramoyl-L-alanyl-D-glutamate + meso-2,6-Diaminoheptanedioate <=> ADP + Orthophosphate + UDP-N-acetylmuramoyl-L-alanyl-gamma-D-glutamyl-meso-2,6-diaminopimelate (R02788, EC 6.3.2.13). Catalysed by UDP-N-acetylmuramoyl-L-alanyl-D-glutamate--2,6-diaminopimelate ligase: GMA17_10415.
  UDP-N-acetylmuramoyl-L-alanyl-gamma-D-glutamyl-meso-2,6-diaminopimelate + D-Alanyl-D-alanine => UDP-N-acetylmuramoyl-L-alanyl-D-glutamyl-6-carboxy-L-lysyl-D-alanyl-D-alanine. ATP + UDP-N-acetylmuramoyl-L-alanyl-gamma-D-glutamyl-meso-2,6-diaminopimelate + D-Alanyl-D-alanine <=> ADP + Orthophosphate + UDP-N-acetylmuramoyl-L-alanyl-D-glutamyl-6-carboxy-L-lysyl-D-alanyl-D-alanine (R04617, EC 6.3.2.10). Catalysed by UDP-N-acetylmuramoyl-tripeptide--D-alanyl-D-alanine ligase: murF.
  UDP-N-acetylmuramoyl-L-alanyl-D-glutamyl-6-carboxy-L-lysyl-D-alanyl-D-alanine + di-trans,poly-cis-Undecaprenyl phosphate => Undecaprenyl-diphospho-N-acetylmuramoyl-L-alanyl-D-glutamyl-meso-2,6-diaminopimeloyl-D-alanyl-D-alanine. UDP-N-acetylmuramoyl-L-alanyl-D-glutamyl-6-carboxy-L-lysyl-D-alanyl-D-alanine + di-trans,poly-cis-Undecaprenyl phosphate <=> UMP + Undecaprenyl-diphospho-N-acetylmuramoyl-L-alanyl-D-glutamyl-meso-2,6-diaminopimeloyl-D-alanyl-D-alanine (R05630, EC 2.7.8.13). Catalysed by phospho-N-acetylmuramoyl-pentapeptide-transferase: GMA17_10410.
  Undecaprenyl-diphospho-N-acetylmuramoyl-L-alanyl-D-glutamyl-meso-2,6-diaminopimeloyl-D-alanyl-D-alanine => Undecaprenyl-diphospho-N-acetylmuramoyl-(N-acetylglucosamine)-L-alanyl-D-glutamyl-meso-2,6-diaminopimeloyl-D-alanyl-D-alanine. Undecaprenyl-diphospho-N-acetylmuramoyl-L-alanyl-D-glutamyl-meso-2,6-diaminopimeloyl-D-alanyl-D-alanine + UDP-N-acetyl-alpha-D-glucosamine <=> Undecaprenyl-diphospho-N-acetylmuramoyl-(N-acetylglucosamine)-L-alanyl-D-glutamyl-meso-2,6-diaminopimeloyl-D-alanyl-D-alanine + UDP (R05032, EC 2.4.1.227). Catalysed by UDP-N-acetylglucosamine--N-acetylmuramyl-(pentapeptide) pyrophosphoryl-undecaprenol N-acetylglucosamine transferase: murG.
  UDP-N-acetyl-3-(1-carboxyvinyl)-D-glucosamine => UDP-N-acetylmuramate. UDP-N-acetylmuramate + NADP+ <=> UDP-N-acetyl-3-(1-carboxyvinyl)-D-glucosamine + NADPH + H+ (R03192, EC 1.3.1.98). Catalysed by UDP-N-acetylmuramate dehydrogenase: murB.
  D-Alanine <=> D-Alanyl-D-alanine. ATP + 2 D-Alanine <=> ADP + Orthophosphate + D-Alanyl-D-alanine (R01150, EC 6.3.2.4). Catalysed by D-alanine-D-alanine ligase: GMA17_09275.
  trans,trans-Farnesyl diphosphate => di-trans,poly-cis-Undecaprenyl diphosphate. trans,trans-Farnesyl diphosphate + 8 Isopentenyl diphosphate <=> di-trans,poly-cis-Undecaprenyl diphosphate + 8 Diphosphate (R06447, EC 2.5.1.31). Catalysed by undecaprenyl diphosphate synthase: GMA17_15105.
  di-trans,poly-cis-Undecaprenyl diphosphate => di-trans,poly-cis-Undecaprenyl phosphate. di-trans,poly-cis-Undecaprenyl diphosphate + H2O <=> di-trans,poly-cis-Undecaprenyl phosphate + Orthophosphate (R05627, EC 3.6.1.27). Catalysed by undecaprenyl-diphosphatase: GMA17_11400; undecaprenyl-diphosphatase: GMA17_08275.

Other genes on the map
  mtgA (GMA17_13315): monofunctional biosynthetic peptidoglycan transglycosylase [K03814; EC 2.4.99.28]
  GMA17_11840: penicillin-binding protein [K05366; EC 2.4.99.28, 3.4.16.4]
  GMA17_12470: penicillin-binding protein [K05366; EC 2.4.99.28, 3.4.16.4]
  pbpC (GMA17_13575): penicillin-binding protein 1C [K05367; EC 2.4.99.28]
  GMA17_10400: cell division protein FtsW [K03588; EC 2.4.99.28]
  GMA17_00315: rod shape-determining protein RodA [K05837; EC 2.4.99.28]
  mrdA (GMA17_00320): penicillin-binding protein 2 [K05515; EC 3.4.16.4]
  GMA17_10420: PASTA domain-containing protein [K03587; EC 3.4.16.4]

The pathway described above: Peptidoglycan biosynthesis - Bizionia sp. M204
KEGG pathway bia00550
Class: Metabolism > Glycan biosynthesis and metabolism

Peptidoglycan is a macromolecule made of long aminosugar strands cross-linked by short peptides. It forms the cell wall in bacteria surrounding the cytoplasmic membrane. The glycan strands are typically comprised of repeating N-acetylglucosamine (GlcNAc) and N-acetylmuramic acid (MurNAc) disaccharides. Each MurNAc is linked to a peptide of three to five amino acid residues. Disaccharide subunits are first assembled on the cytoplasmic side of the bacterial membrane on a polyisoprenoid anchor (lipid I and II). Polymerization of disaccharide subunits by transglycosylases and cross-linking of glycan strands by transpeptidases occur on the other side of the membrane. Bacterial cell wall biosynthesis inhibitors form a major class of antibiotics.
